AMP biosynthesis via de novo pathway in Arthrobacter livingstonensis

Class: Purine metabolism. Proteins placed by automatic annotation (unreviewed entries).

Sub-pathway: AMP from IMP
Step 1 of 2: adenylosuccinate synthase (EC 6.3.4.4). Genes: purA (CVV68_00010, A0A2V5LED2)
  IMP + L-aspartate + GTP = N(6)-(1,2-dicarboxyethyl)-AMP + GDP + phosphate + 2 H(+) [RHEA:15753]
Step 2 of 2: adenylosuccinate lyase (EC 4.3.2.2). Genes: CVV68_07775 (A0A2V5LLB2)
  N(6)-(1,2-dicarboxyethyl)-AMP = fumarate + AMP [RHEA:16853]
  (2S)-2-[5-amino-1-(5-phospho-beta-D-ribosyl)imidazole-4-carboxamido]succinate = 5-amino-1-(5-phospho-beta-D-ribosyl)imidazole-4-carboxamide + fumarate [RHEA:23920]
